Organism: Oryza sativa ssp. japonica
Source: MapMan bin assignment (PLAZA 5.0)

Protein kinase (4):
LOC4324691 LOC4347982 LOC4346640 LOC9272003

Protein kinase (3):
LOC4340544 LOC4344785 LOC4336035

Kinase inhibitor (2):
LOC4345817 LOC4347277

Signalling protein kinase (4):
- LOC9270011 (serine/threonine-protein kinase BSK1-2-like)
- LOC4331518 (serine/threonine-protein kinase BSK1-2-like)
- LOC4334630 (serine/threonine-protein kinase BSK5)
- LOC4349455 (serine/threonine-protein kinase BSK2)

MapMan bin: Phytohormone action > brassinosteroid > perception and signal transduction > receptor complex
Identifier: 11.3.2.1
Parent bin: Phytohormone action > brassinosteroid > perception and signal transduction
Child terms with annotated genes: Phytohormone action > brassinosteroid > perception and signal transduction > receptor complex > receptor protein kinase (BRI/BRL) (4); Phytohormone action > brassinosteroid > perception and signal transduction > receptor complex > co-receptor protein kinase (BAK/SERK) (3); Phytohormone action > brassinosteroid > perception and signal transduction > receptor complex > receptor kinase inhibitor (BKI) (2); Phytohormone action > brassinosteroid > perception and signal transduction > receptor complex > signalling protein kinase (BSK) (4)
